# Lipid metabolism > glycerolipid biosynthesis > phosphatidylglycerol > phosphatidylglycerophosphate phosphatase (PGPP)

Organism: Anthoceros agrestis
Source: MapMan bin assignment (PLAZA 5.0)

Genes assigned to this bin (3):
- AagrBONN_evm.TU.Sc2ySwM_344.2381
- AagrBONN_evm.TU.Sc2ySwM_228.4819
- AagrBONN_evm.TU.Sc2ySwM_344.2384

Identifier: 5.2.7.3
Parent bin: Lipid metabolism > glycerolipid biosynthesis > phosphatidylglycerol
